# Homologous recombination - Aquella oligotrophica
KEGG pathway nba03440
Organism: Aquella oligotrophica (Prokaryotes > Bacteria > Betaproteobacteria > Aquella)
Derived from the reference map by orthology, which does not show that the pathway is active here.
Class: Genetic Information Processing > Replication and repair

Genes:
* CUN60_06445: single-stranded DNA-binding protein [K03111]
* CUN60_06595: hypothetical protein [K03111]
* recA (CUN60_05030): recombinase RecA [K03553]
* CUN60_08045: Holliday junction branch migration protein RuvA [K03550]
* CUN60_05980: Holliday junction branch migration DNA helicase RuvB [K03551; EC 5.6.2.4]
* CUN60_08270: crossover junction endodeoxyribonuclease RuvC [K01159; EC 3.1.21.10]
* CUN60_12210: transcriptional regulator [K03655; EC 5.6.2.4]
* CUN60_00920: ATP-dependent DNA helicase RecG [K03655; EC 5.6.2.4]
* CUN60_02395: hypothetical protein [K03582; EC 3.1.11.5]
* CUN60_10600: hypothetical protein [K03583; EC 3.1.11.5]
* recD (CUN60_02400): exodeoxyribonuclease V subunit alpha [K03581; EC 3.1.11.5]
* CUN60_00995: DNA polymerase III subunit beta [K02338; EC 2.7.7.7]
* CUN60_06150: DNA polymerase III subunit gamma/tau [K02343; EC 2.7.7.7]
* holA (CUN60_03320): DNA polymerase III subunit delta [K02340; EC 2.7.7.7]
* CUN60_08560: hypothetical protein [K02341; EC 2.7.7.7]
* dnaQ (CUN60_04920): DNA polymerase III subunit epsilon [K02342; EC 2.7.7.7]
* CUN60_01960: primosomal protein N' [K04066; EC 5.6.2.4]
